One subsystem of AGORA2 Paeniclostridium sordellii JGS6956, a genome-scale metabolic model of Paeniclostridium sordellii JGS6956, version 2.01: 18 reactions and 7 genes.
Reactions are grouped by the subsystem they have in other AGORA2 strains.

1. Hydrolysis of L-alanyl-L-aspartate, EC 3.4.11.23
   L-alanyl-L-aspartate + H2O <=> L-alanine + L-aspartate  (cytoplasm)
   Genes: Paeniclostridium_sordellii_JGS6956__.RAST.CDS.1371 or Paeniclostridium_sordellii_JGS6956__.RAST.CDS.224 or Paeniclostridium_sordellii_JGS6956__.RAST.CDS.2353 or Paeniclostridium_sordellii_JGS6956__.RAST.CDS.1729 or Paeniclostridium_sordellii_JGS6956__.RAST.CDS.1128 or Paeniclostridium_sordellii_JGS6956__.RAST.CDS.3097 or Paeniclostridium_sordellii_JGS6956__.RAST.CDS.843
   MetaNetX MNXR63966

2. Hydrolysis of L-alanyl-L-glutamine, EC 3.4.11.23
   L-alanyl-L-glutamine + H2O <=> L-alanine + L-glutamine  (cytoplasm)
   Genes: Paeniclostridium_sordellii_JGS6956__.RAST.CDS.1371 or Paeniclostridium_sordellii_JGS6956__.RAST.CDS.224 or Paeniclostridium_sordellii_JGS6956__.RAST.CDS.1729 or Paeniclostridium_sordellii_JGS6956__.RAST.CDS.2353 or Paeniclostridium_sordellii_JGS6956__.RAST.CDS.1128 or Paeniclostridium_sordellii_JGS6956__.RAST.CDS.3097 or Paeniclostridium_sordellii_JGS6956__.RAST.CDS.843
   MetaNetX MNXR63967

3. Hydrolysis of L-alanyl-L-glutamate, EC 3.4.11.23
   L-alanyl-L-glutamate + H2O <=> L-alanine + L-glutamate  (cytoplasm)
   Genes: Paeniclostridium_sordellii_JGS6956__.RAST.CDS.224 or Paeniclostridium_sordellii_JGS6956__.RAST.CDS.1371 or Paeniclostridium_sordellii_JGS6956__.RAST.CDS.1128 or Paeniclostridium_sordellii_JGS6956__.RAST.CDS.1729 or Paeniclostridium_sordellii_JGS6956__.RAST.CDS.2353 or Paeniclostridium_sordellii_JGS6956__.RAST.CDS.3097 or Paeniclostridium_sordellii_JGS6956__.RAST.CDS.843
   MetaNetX MNXR46338

4. Hydrolysis of L-alanylglycine, EC 3.4.11.23
   L-alanylglycine + H2O <=> L-alanine + Glycine  (cytoplasm)
   Genes: Paeniclostridium_sordellii_JGS6956__.RAST.CDS.1371 or Paeniclostridium_sordellii_JGS6956__.RAST.CDS.224 or Paeniclostridium_sordellii_JGS6956__.RAST.CDS.2353 or Paeniclostridium_sordellii_JGS6956__.RAST.CDS.1729 or Paeniclostridium_sordellii_JGS6956__.RAST.CDS.1128 or Paeniclostridium_sordellii_JGS6956__.RAST.CDS.3097 or Paeniclostridium_sordellii_JGS6956__.RAST.CDS.843
   MetaNetX MNXR63968

5. Hydrolysis of L-alanyl-L-histidine, EC 3.4.11.23
   L-alanyl-L-histidine + H2O <=> L-alanine + L-histidine  (cytoplasm)
   Genes: Paeniclostridium_sordellii_JGS6956__.RAST.CDS.224 or Paeniclostridium_sordellii_JGS6956__.RAST.CDS.1371 or Paeniclostridium_sordellii_JGS6956__.RAST.CDS.1128 or Paeniclostridium_sordellii_JGS6956__.RAST.CDS.1729 or Paeniclostridium_sordellii_JGS6956__.RAST.CDS.2353 or Paeniclostridium_sordellii_JGS6956__.RAST.CDS.3097 or Paeniclostridium_sordellii_JGS6956__.RAST.CDS.843
   MetaNetX MNXR63969

6. Hydrolysis of L-alanyl-L-leucine, EC 3.4.11.23
   L-alanyl-L-leucine + H2O <=> L-alanine + L-leucine  (cytoplasm)
   Genes: Paeniclostridium_sordellii_JGS6956__.RAST.CDS.224 or Paeniclostridium_sordellii_JGS6956__.RAST.CDS.1371 or Paeniclostridium_sordellii_JGS6956__.RAST.CDS.1128 or Paeniclostridium_sordellii_JGS6956__.RAST.CDS.1729 or Paeniclostridium_sordellii_JGS6956__.RAST.CDS.2353 or Paeniclostridium_sordellii_JGS6956__.RAST.CDS.3097 or Paeniclostridium_sordellii_JGS6956__.RAST.CDS.843
   MetaNetX MNXR14387

7. Hydrolysis of L-alanyl-L-threonine, EC 3.4.11.23
   L-alanyl-L-threonine + H2O <=> L-alanine + L-threonine  (cytoplasm)
   Genes: Paeniclostridium_sordellii_JGS6956__.RAST.CDS.224 or Paeniclostridium_sordellii_JGS6956__.RAST.CDS.1371 or Paeniclostridium_sordellii_JGS6956__.RAST.CDS.1128 or Paeniclostridium_sordellii_JGS6956__.RAST.CDS.1729 or Paeniclostridium_sordellii_JGS6956__.RAST.CDS.2353 or Paeniclostridium_sordellii_JGS6956__.RAST.CDS.3097 or Paeniclostridium_sordellii_JGS6956__.RAST.CDS.843
   MetaNetX MNXR80879

8. Hydrolysis of L-methionyl-L-alanine, EC 3.4.11.23
   H2O + L-methionyl-L-alanine <=> L-alanine + L-methionine  (cytoplasm)
   Genes: Paeniclostridium_sordellii_JGS6956__.RAST.CDS.224 or Paeniclostridium_sordellii_JGS6956__.RAST.CDS.1371 or Paeniclostridium_sordellii_JGS6956__.RAST.CDS.1128 or Paeniclostridium_sordellii_JGS6956__.RAST.CDS.1729 or Paeniclostridium_sordellii_JGS6956__.RAST.CDS.2353 or Paeniclostridium_sordellii_JGS6956__.RAST.CDS.3097 or Paeniclostridium_sordellii_JGS6956__.RAST.CDS.843
   MetaNetX MNXR80876

9. Hydrolysis of Glycyl-L-methionine, EC 3.4.11.23
   Glycyl-L-methionine + H2O <=> Glycine + L-methionine  (cytoplasm)
   Genes: Paeniclostridium_sordellii_JGS6956__.RAST.CDS.1371 or Paeniclostridium_sordellii_JGS6956__.RAST.CDS.224 or Paeniclostridium_sordellii_JGS6956__.RAST.CDS.1128 or Paeniclostridium_sordellii_JGS6956__.RAST.CDS.2353 or Paeniclostridium_sordellii_JGS6956__.RAST.CDS.1729 or Paeniclostridium_sordellii_JGS6956__.RAST.CDS.3097 or Paeniclostridium_sordellii_JGS6956__.RAST.CDS.843
   MetaNetX MNXR63965

10. Hydrolysis of Glycyl-L-asparagine, EC 3.4.11.23
   Glycyl-L-asparagine + H2O <=> L-asparagine + Glycine  (cytoplasm)
   Genes: Paeniclostridium_sordellii_JGS6956__.RAST.CDS.1371 or Paeniclostridium_sordellii_JGS6956__.RAST.CDS.224 or Paeniclostridium_sordellii_JGS6956__.RAST.CDS.1128 or Paeniclostridium_sordellii_JGS6956__.RAST.CDS.2353 or Paeniclostridium_sordellii_JGS6956__.RAST.CDS.1729 or Paeniclostridium_sordellii_JGS6956__.RAST.CDS.3097 or Paeniclostridium_sordellii_JGS6956__.RAST.CDS.843
   MetaNetX MNXR63971

11. Hydrolysis of Glycyl-L-aspartate, EC 3.4.11.23
   Glycyl-L-aspartate + H2O <=> L-aspartate + Glycine  (cytoplasm)
   Genes: Paeniclostridium_sordellii_JGS6956__.RAST.CDS.224 or Paeniclostridium_sordellii_JGS6956__.RAST.CDS.1371 or Paeniclostridium_sordellii_JGS6956__.RAST.CDS.2353 or Paeniclostridium_sordellii_JGS6956__.RAST.CDS.1729 or Paeniclostridium_sordellii_JGS6956__.RAST.CDS.1128 or Paeniclostridium_sordellii_JGS6956__.RAST.CDS.3097 or Paeniclostridium_sordellii_JGS6956__.RAST.CDS.843
   MetaNetX MNXR63975

12. Hydrolysis of Glycyl-L-glutamine, EC 3.4.11.23
   Glycyl-L-glutamine + H2O <=> L-glutamine + Glycine  (cytoplasm)
   Genes: Paeniclostridium_sordellii_JGS6956__.RAST.CDS.1371 or Paeniclostridium_sordellii_JGS6956__.RAST.CDS.224 or Paeniclostridium_sordellii_JGS6956__.RAST.CDS.2353 or Paeniclostridium_sordellii_JGS6956__.RAST.CDS.1729 or Paeniclostridium_sordellii_JGS6956__.RAST.CDS.1128 or Paeniclostridium_sordellii_JGS6956__.RAST.CDS.3097 or Paeniclostridium_sordellii_JGS6956__.RAST.CDS.843
   MetaNetX MNXR63972

13. Hydrolysis of Glycyl-L-glutamate, EC 3.4.11.23
   Glycyl-L-glutamate + H2O <=> L-glutamate + Glycine  (cytoplasm)
   Genes: Paeniclostridium_sordellii_JGS6956__.RAST.CDS.224 or Paeniclostridium_sordellii_JGS6956__.RAST.CDS.1371 or Paeniclostridium_sordellii_JGS6956__.RAST.CDS.2353 or Paeniclostridium_sordellii_JGS6956__.RAST.CDS.1729 or Paeniclostridium_sordellii_JGS6956__.RAST.CDS.1128 or Paeniclostridium_sordellii_JGS6956__.RAST.CDS.3097 or Paeniclostridium_sordellii_JGS6956__.RAST.CDS.843
   MetaNetX MNXR63973

14. Hydrolysis of Glycylleucine, EC 3.4.11.2
   Glycylleucine + H2O <=> Glycine + L-leucine  (cytoplasm)
   Genes: Paeniclostridium_sordellii_JGS6956__.RAST.CDS.1371 or Paeniclostridium_sordellii_JGS6956__.RAST.CDS.224 or Paeniclostridium_sordellii_JGS6956__.RAST.CDS.2353 or Paeniclostridium_sordellii_JGS6956__.RAST.CDS.1729 or Paeniclostridium_sordellii_JGS6956__.RAST.CDS.1128 or Paeniclostridium_sordellii_JGS6956__.RAST.CDS.3097 or Paeniclostridium_sordellii_JGS6956__.RAST.CDS.843
   MetaNetX MNXR100349

15. Hydrolysis of Glycylphenylalanine, EC 3.4.11.2
   Glycylphenylalanine + H2O <=> Glycine + L-phenylalanine  (cytoplasm)
   Genes: Paeniclostridium_sordellii_JGS6956__.RAST.CDS.1371 or Paeniclostridium_sordellii_JGS6956__.RAST.CDS.224 or Paeniclostridium_sordellii_JGS6956__.RAST.CDS.1128 or Paeniclostridium_sordellii_JGS6956__.RAST.CDS.2353 or Paeniclostridium_sordellii_JGS6956__.RAST.CDS.1729 or Paeniclostridium_sordellii_JGS6956__.RAST.CDS.3097 or Paeniclostridium_sordellii_JGS6956__.RAST.CDS.843
   MetaNetX MNXR100357

16. Hydrolysis of Prolylglycine, EC 3.4.13.18
   Glycylproline + H2O <=> Glycine + L-proline  (cytoplasm)
   Genes: Paeniclostridium_sordellii_JGS6956__.RAST.CDS.224 or Paeniclostridium_sordellii_JGS6956__.RAST.CDS.1371 or Paeniclostridium_sordellii_JGS6956__.RAST.CDS.1128 or Paeniclostridium_sordellii_JGS6956__.RAST.CDS.2353 or Paeniclostridium_sordellii_JGS6956__.RAST.CDS.1729 or Paeniclostridium_sordellii_JGS6956__.RAST.CDS.3097 or Paeniclostridium_sordellii_JGS6956__.RAST.CDS.843
   MetaNetX MNXR100360

17. Hydrolysis of Glycyl-L-tyrosine, EC 3.4.11.23
   Glycyl-L-tyrosine + H2O <=> Glycine + L-tyrosine  (cytoplasm)
   Genes: Paeniclostridium_sordellii_JGS6956__.RAST.CDS.224 or Paeniclostridium_sordellii_JGS6956__.RAST.CDS.1371 or Paeniclostridium_sordellii_JGS6956__.RAST.CDS.1729 or Paeniclostridium_sordellii_JGS6956__.RAST.CDS.2353 or Paeniclostridium_sordellii_JGS6956__.RAST.CDS.1128 or Paeniclostridium_sordellii_JGS6956__.RAST.CDS.3097 or Paeniclostridium_sordellii_JGS6956__.RAST.CDS.843
   MetaNetX MNXR29607

18. Gly-Cys aminopeptidase
   Gly-Cys + H2O => L-cysteine + Glycine  (cytoplasm)
   Genes: Paeniclostridium_sordellii_JGS6956__.RAST.CDS.1371 or Paeniclostridium_sordellii_JGS6956__.RAST.CDS.224 or Paeniclostridium_sordellii_JGS6956__.RAST.CDS.2353 or Paeniclostridium_sordellii_JGS6956__.RAST.CDS.1729 or Paeniclostridium_sordellii_JGS6956__.RAST.CDS.1128 or Paeniclostridium_sordellii_JGS6956__.RAST.CDS.3097 or Paeniclostridium_sordellii_JGS6956__.RAST.CDS.843
   MetaNetX MNXR29604

Genes: Paeniclostridium_sordellii_JGS6956__.RAST.CDS.1371, Paeniclostridium_sordellii_JGS6956__.RAST.CDS.224, Paeniclostridium_sordellii_JGS6956__.RAST.CDS.2353, Paeniclostridium_sordellii_JGS6956__.RAST.CDS.1729, Paeniclostridium_sordellii_JGS6956__.RAST.CDS.1128, Paeniclostridium_sordellii_JGS6956__.RAST.CDS.3097, Paeniclostridium_sordellii_JGS6956__.RAST.CDS.843

Subsystem: Peptide metabolism